Leucine Biosynthesis (SMP0394519)

Organism: Fusobacterium varium ATCC 27725
Category: Metabolite Pathway / Metabolic
Propagated by homology from SMP0000831

Summary:
Leucine biosynthesis involves a five-step conversion process starting with the valine precursor 2-keto-isovalerate interacting with acetyl-CoA and water through a 2-isopropylmalate synthase resulting in Coenzyme A, hydrogen Ion and 2-isopropylmalic acid. The latter compound reacts with isopropylmalate isomerase which dehydrates the compound resulting in a Isopropylmaleate. This compound reacts with water through a isopropylmalate isomerase resulting in 3-isopropylmalate. This compound interacts with a NAD-driven D-malate / 3-isopropylmalate dehydrogenase results in 2-isopropyl-3-oxosuccinate. This compound interacts spontaneously with hydrogen resulting in the release of carbon dioxide and ketoleucine. Ketoleucine interacts in a reversible reaction with L-glutamic acid through a branched-chain amino-acid aminotransferase resulting in Oxoglutaric acid and L-leucine. L-leucine can then be exported outside the cytoplasm through a transporter: L-amino acid efflux transporter. In the final step, ketoleucine can be catalyzed to form L-leucine by branched-chain amino-acid aminotransferase (IlvE) and tyrosine aminotransferase (TryB). L-Glutamic acid can also be transformed into oxoglutaric acid by these two enzymes. Tyrosine aminotransferase can be suppressed by lecuine, and inhibited by 2-keto-isovarlerate and its end product, tyrosine. 2-ketoisocaproate can not be introduced if 2-keto-isovarlerate inhibit TyrB and IlvE is absent.

Compounds and other labels in the diagram:
2-Isopropyl-3-oxosuccinate; 2-Isopropylmalic acid; 3-Isopropylmalate; 3-Methyl-2-oxovaleric acid; Acetyl-CoA; Isopropylmaleate; Ketoleucine; L-Glutamic acid; L-Leucine; NAD; NADH; Oxoglutaric acid; Protein

Reactions among these elements:
1. 2-Isopropyl-3-oxosuccinate + Hydrogen Ion => Carbon dioxide + Ketoleucine